Nitrate reduction (assimilation) in Mycobacterium adipatum

Class: Nitrogen metabolism. Proteins placed by automatic annotation (unreviewed entries).

Member: assimilatory sulfite reductase (ferredoxin) (EC 1.8.7.1). Genes: A7U43_00915 (A0A172UH87), A7U43_16925 (A0A172UP87)
  hydrogen sulfide + 6 oxidized [2Fe-2S]-[ferredoxin] + 3 H2O = sulfite + 6 reduced [2Fe-2S]-[ferredoxin] + 7 H(+) [RHEA:23132]
